Clusters of the STRING functional association network
Organism: Monodelphis domestica
Each line gives the genes, then the name.

LOC100022970, F7C479_MONDO, PPA1, LHPP, PPA2 -> Pyrophosphate hydrolysis, and P-type potassium:proton transporter activity
DMRT3, DMRT2, LAMTOR4, FLCN, CASTOR2, LAMTOR1, KPTN, IMMP1L, DEPDC5, DMRTC2, SPCS1, SZT2, RRAGB, NPRL2, FNIP1, OTUD3, NPRL3, WDR24, RRAGC, RRAGD, ITFG2, SEC11A, SEC11C, METTL25, LAMTOR3, IMMP2L, C8H12orf66, SPCS2, LAMTOR2, ENSMODP00000045150, ENSMODP00000045404, SESN1, SEH1L, ENSMODP00000046381, SPCS3, BMT2, LOC100619367, ENSMODP00000047706, LAMTOR5, ENSMODP00000049429, ENSMODP00000049497, ENSMODP00000052532, SLC38A9, WDR59, FNIP2, CASTOR1 -> Amino acids regulate mTORC1, and Signal peptide processing
DMRT3, DMRT2, LAMTOR4, FLCN, CASTOR2, LAMTOR1, KPTN, DEPDC5, DMRTC2, SZT2, RRAGB, NPRL2, FNIP1, NPRL3, WDR24, RRAGC, RRAGD, ITFG2, METTL25, LAMTOR3, C8H12orf66, LAMTOR2, ENSMODP00000045150, SESN1, SEH1L, BMT2, LAMTOR5, ENSMODP00000049497, ENSMODP00000052532, SLC38A9, WDR59, FNIP2, CASTOR1 -> Amino acids regulate mTORC1
LAMTOR4, FLCN, LAMTOR1, KPTN, DEPDC5, DMRTC2, SZT2, RRAGB, NPRL2, FNIP1, NPRL3, WDR24, RRAGC, RRAGD, ITFG2, LAMTOR3, C8H12orf66, LAMTOR2, ENSMODP00000045150, SESN1, SEH1L, BMT2, LAMTOR5, ENSMODP00000049497, ENSMODP00000052532, SLC38A9, WDR59, FNIP2 -> Amino acids regulate mTORC1
KPTN, DEPDC5, SZT2, NPRL2, NPRL3, WDR24, ITFG2, C8H12orf66, SEH1L, ENSMODP00000049497, WDR59 -> Seh1-associated complex, and KICSTOR complex
NPRL2, NPRL3, WDR24, SEH1L, WDR59 -> Seh1-associated complex
KIF26A, KIF3C, KIF3B, KIFAP3, KIF3A -> Mixed, incl. Regulation of cell growth by extracellular stimulus, and Kinesin-like protein KIF11-like
LAMTOR4, LAMTOR1, RRAGB, RRAGC, RRAGD, LAMTOR3, LAMTOR2, ENSMODP00000045150, LAMTOR5, SLC38A9 -> Ragulator complex, and Gtr1/RagA G protein
LAMTOR4, LAMTOR3, LAMTOR2, LAMTOR5, SLC38A9 -> Ragulator complex
IMMP1L, SPCS1, OTUD3, SEC11A, SEC11C, IMMP2L, SPCS2, ENSMODP00000045404, ENSMODP00000046381, SPCS3, LOC100619367, ENSMODP00000047706, ENSMODP00000049429 -> Signal peptide processing
SPCS1, SEC11A, SEC11C, SPCS2, SPCS3 -> Signal peptidase complex
IMMP1L, OTUD3, IMMP2L, ENSMODP00000046381, ENSMODP00000047706 -> Peptidase S26A, signal peptidase I
SLC36A4, LOC100029470, LOC100024692, SLC25A16, FAT1, VMA21, SLC38A11 -> Mixed, incl. Proline transmembrane transport, and VMA21-like domain
F7F9A2_MONDO, K7E487_MONDO, ENSMODP00000041630, ENSMODP00000053690, LOC130453710 -> Transmembrane amino acid transporter protein, and Negative regulation of ubiquitin-dependent protein catabolic process
DNASE2B, ATAD3A, F6PSD9_MONDO, DNASE2, DNASE1L2, DNASE1, OPA3, SPATA48, PRR5, THSD7A, DNASE1L1, ENSMODP00000053641, FAM210A -> Mixed, incl. Deoxyribonuclease I, and Deoxyribonuclease II
DNASE1L2, DNASE1, OPA3, PRR5, ENSMODP00000053641 -> Deoxyribonuclease I, active site, and HbrB-like
DNASE2B, DNASE2, SPATA48, THSD7A, DNASE1L1 -> Deoxyribonuclease II, and Deoxyribonuclease I, conservied site
GGACT, TMEM127, C6H7orf57, TLCD2, GFI1B, F6VVJ0_MONDO, HIGD1A, F6QD61_MONDO, PHPT1, F7AH78_MONDO, RLF, SDHAF2, LOC100017000, F6WI92_MONDO, BOLA3, C4H11orf53, WBP1L, COLCA2, SAXO4, PIN4, LOC130457568, SDHAF2-2, ENSMODP00000051654, ENSMODP00000056109, ENSMODP00000056798, SCARA3, TMEM98 -> Mixed, incl. Hypoxia induced protein, domain, and protein-FAD linkage
TMEM127, C6H7orf57, GFI1B, F6VVJ0_MONDO, HIGD1A, RLF, SDHAF2, LOC100017000, F6WI92_MONDO, C4H11orf53, WBP1L, COLCA2, SAXO4, LOC130457568, SDHAF2-2, ENSMODP00000051654, ENSMODP00000056109, ENSMODP00000056798, SCARA3, TMEM98 -> Mixed, incl. Hypoxia induced protein, domain, and protein-FAD linkage
TMEM127, GFI1B, F6VVJ0_MONDO, HIGD1A, RLF, SDHAF2, F6WI92_MONDO, C4H11orf53, WBP1L, COLCA2, LOC130457568, SDHAF2-2, ENSMODP00000051654 -> Mixed, incl. Hypoxia induced protein, domain, and Flavinator of succinate dehydrogenase
HIGD1A, RLF, C4H11orf53, WBP1L, COLCA2 -> OCA domain, and CXCL12-activated CXCR4 signaling pathway
TMEM127, GFI1B, SDHAF2, SDHAF2-2, ENSMODP00000051654 -> Flavinator of succinate dehydrogenase, and Hypoxia induced protein, domain
C6H7orf57, LOC100017000, SAXO4, ENSMODP00000056109, ENSMODP00000056798, SCARA3, TMEM98 -> Mixed, incl. Protein phosphatase 1 regulatory subunit 32, and Grap2 and cyclin-D-interacting
GGACT, TLCD2, F6QD61_MONDO, PHPT1, F7AH78_MONDO, PIN4 -> Mixed, incl. BSD domain, and Gamma-glutamyl cyclotransferase, AIG2-like
NUDT1, NELL1, NUDT4, NUDT18, F7GDN3_MONDO, LOC100014432, PRPS2, NELL2, NUDT6, KIAA1109, ADAD1, NUDT9, AMIGO3, AP1AR, TRIM39, NUDT5, FGD6, UHMK1, LBX1, ENSMODP00000051923, LANCL1, PODN, STYXL1, NUDT17 -> Mixed, incl. NUDIX hydrolase, conserved site, and Serine/threonine-protein kinase Kist
NUDT1, NELL1, NUDT4, F7GDN3_MONDO, NELL2, AMIGO3, TRIM39, FGD6, UHMK1, ENSMODP00000051923, LANCL1, PODN, STYXL1 -> Mixed, incl. Serine/threonine-protein kinase Kist, and Regulation of commissural axon pathfinding by SLIT and ROBO
NUDT1, NUDT4, F7GDN3_MONDO, TRIM39, ENSMODP00000051923 -> Mixed, incl. Serine/threonine-protein kinase Kist, and 8-oxo-7,8-dihydroguanosine triphosphate pyrophosphatase activity
NELL1, NELL2, AMIGO3, FGD6, UHMK1 -> Regulation of commissural axon pathfinding by SLIT and ROBO, and Amphoterin-induced protein
NUDT18, LOC100014432, PRPS2, NUDT6, NUDT9, NUDT5, NUDT17 -> NUDIX hydrolase, and Ribose-phosphate pyrophosphokinase, bacterial-type
PLCG1, F6SQP5_MONDO, CBLB, PIK3R3, SHC4, PIK3CD, PTPN11, GAB2, BLNK, LCP2, GRB2, ITK, PIK3R5, SOS1, GRAP2, EGFR, GRB10, PDGFRB, BTK, SOS2, CBL, SHC3, CD22, INSR, PLCG2, MPIG6B, PTPN1, PIK3CG, F7ASC3_MONDO, SHC1, PTPN6, HCK, PIK3R1, TXK, TEC, PIK3CA, LOC100617582, VAV1, IRS1, IRS2, FAM83G, K7E5B4_MONDO, GRAP, INSRR, CD72, VAV2, SH2D2A, PIK3CB, VAV3, SYK, LYN, GAB1, ENSMODP00000059044, IGF1R, BMX, PIK3R2 -> GPVI-mediated activation cascade, and SH2 domain superfamily
PLCG1, F6SQP5_MONDO, CBLB, PIK3R3, SHC4, PIK3CD, PTPN11, GAB2, BLNK, LCP2, GRB2, ITK, PIK3R5, SOS1, GRAP2, EGFR, GRB10, PDGFRB, BTK, SOS2, CBL, SHC3, INSR, PLCG2, PTPN1, PIK3CG, SHC1, HCK, PIK3R1, TXK, TEC, PIK3CA, LOC100617582, VAV1, IRS1, IRS2, FAM83G, K7E5B4_MONDO, GRAP, INSRR, VAV2, SH2D2A, PIK3CB, VAV3, SYK, LYN, GAB1, ENSMODP00000059044, IGF1R, BMX, PIK3R2 -> GPVI-mediated activation cascade, and SH2 domain superfamily
PLCG1, CBLB, PIK3R3, SHC4, PIK3CD, PTPN11, GAB2, BLNK, LCP2, GRB2, ITK, PIK3R5, SOS1, GRAP2, EGFR, GRB10, PDGFRB, BTK, SOS2, CBL, SHC3, INSR, PLCG2, PTPN1, PIK3CG, SHC1, HCK, PIK3R1, TXK, TEC, PIK3CA, LOC100617582, VAV1, IRS1, IRS2, FAM83G, GRAP, INSRR, PIK3CB, VAV3, SYK, LYN, GAB1, ENSMODP00000059044, IGF1R, PIK3R2 -> Mixed, incl. GPVI-mediated activation cascade, and RET signaling
PLCG1, SHC4, PTPN11, GAB2, BLNK, LCP2, GRB2, ITK, SOS1, GRAP2, PDGFRB, BTK, SOS2, SHC3, PLCG2, SHC1, HCK, TXK, TEC, VAV1, FAM83G, GRAP, VAV3, SYK, LYN, GAB1, ENSMODP00000059044 -> Mixed, incl. DAP12 signaling, and SH2 adaptor protein C, SH2 domain
PLCG1, SHC4, PTPN11, GAB2, GRB2, SOS1, PDGFRB, SOS2, SHC3, SHC1, GAB1 -> Mixed, incl. SH2 adaptor protein C, SH2 domain, and SOS-mediated signalling
PLCG1, SHC4, PDGFRB, SOS2, SHC3, SHC1 -> SH2 adaptor protein C, SH2 domain, and Core histone H2A/H2B/H3/H4
PTPN11, GAB2, GRB2, SOS1, GAB1 -> SOS-mediated signalling, and GRB2-associated-binding protein 1-4-like
BLNK, LCP2, GRAP2, BTK, PLCG2, TEC, VAV1, VAV3, SYK, LYN -> Mixed, incl. Phosphorylation-dependent protein binding, and Response to molecule of fungal origin
BLNK, PLCG2, VAV1, VAV3, SYK -> Vav, PH domain, and Response to lectin
CBLB, PIK3R3, PIK3CD, PIK3R5, EGFR, GRB10, CBL, INSR, PTPN1, PIK3CG, PIK3R1, PIK3CA, LOC100617582, IRS1, IRS2, INSRR, PIK3CB, IGF1R, PIK3R2 -> Mixed, incl. Phosphatidylinositol 3-kinase complex, class I, and Receptor L-domain
CBLB, PIK3R3, PIK3CD, PIK3R5, EGFR, CBL, PIK3CG, PIK3R1, PIK3CA, LOC100617582, IRS1, PIK3CB, PIK3R2 -> Phosphatidylinositol 3-kinase complex, class I, and Aspartyltransferase activity
